Organism: Agromyces hippuratus. Proteins placed by automatic annotation (unreviewed entries).

Sub-pathway: GMP from XMP (L-Gln route)
Step 1 of 1: GMP synthase (glutamine-hydrolyzing) (EC 6.3.5.2). Genes: guaA (BJY17_001616, A0A852WSE3)
  XMP + L-glutamine + ATP + H2O = GMP + L-glutamate + AMP + diphosphate + 2 H(+) [RHEA:11680]

Pathway: GMP biosynthesis (purine metabolism) in Agromyces hippuratus.
